tRNA modification in Aceticella autotrophica 3443-3Ac

Genome GCF_017357865.1 (Clostridia); 40 of 67 orthologous groups present.

- DusA, tRNA-dihydrouridine synthase (COG0042; EC 1.3.1.91): ACETAC_RS04115 (WP_284680771.1, 315 aa)
  (1) 5,6-dihydrouridine(20) in tRNA + NADP(+) = uridine(20) in tRNA + NADPH + H(+). (2) 5,6-dihydrouridine(20) in tRNA + NAD(+) = uridine(20) in tRNA + NADH + H(+)
- MiaA, tRNA A37 N6-isopentenylltransferase MiaA (COG0324; EC 2.5.1.75): ACETAC_RS05650 (WP_284679079.1, 315 aa)
  adenosine(37) in tRNA + dimethylallyl diphosphate = N(6)-dimethylallyladenosine(37) in tRNA + diphosphate
- MiaB, tRNA A37 methylthiotransferase MiaB (COG0621; EC 2.8.4.3): ACETAC_RS04850 (WP_284680906.1, 436 aa), ACETAC_RS05400 (WP_284679034.1, 436 aa), ACETAC_RS05635 (WP_284679076.1, 470 aa)
  N(6)-dimethylallyladenosine(37) in tRNA + (sulfur carrier)-SH + AH2 + 2 S-adenosyl-L-methionine = 2-methylsulfanyl-N(6)-dimethylallyladenosine(37) in tRNA + (sulfur carrier)-H + 5'-deoxyadenosine + L-methionine + A + S-adenosyl-L-homocysteine + 2 H(+)
- TsaB, tRNA A37 threonylcarbamoyladenosine modification protein TsaB (COG1214): ACETAC_RS09085 (WP_284679685.1, 228 aa)
- TsaC, tRNA A37 threonylcarbamoyladenosine synthetase subunit TsaC/SUA5/YrdC (COG0009; EC 2.7.7.87): ACETAC_RS01910 (WP_284680390.1, 256 aa), ACETAC_RS09325 (WP_284679731.1, 349 aa)
  L-threonine + hydrogencarbonate + ATP = L-threonylcarbamoyladenylate + diphosphate + H2O
- TsaD, tRNA A37 threonylcarbamoyltransferase TsaD (COG0533; EC 2.3.1.234): ACETAC_RS09075 (WP_284679683.1, 340 aa)
  L-threonylcarbamoyladenylate + adenosine(37) in tRNA = N(6)-L-threonylcarbamoyladenosine(37) in tRNA + AMP + H(+)
- TsaE, tRNA A37 threonylcarbamoyladenosine biosynthesis protein TsaE (COG0802): ACETAC_RS09090 (WP_284679686.1, 153 aa)
- TcdA, tRNA A37 threonylcarbamoyladenosine dehydratase (COG1179): ACETAC_RS06660 (WP_284679258.1, 255 aa)
- TrmD, tRNA G37 N-methylase TrmD (COG0336; EC 2.1.1.228): ACETAC_RS06935 (WP_284679310.1, 244 aa)
  guanosine(37) in tRNA + S-adenosyl-L-methionine = N(1)-methylguanosine(37) in tRNA + S-adenosyl-L-homocysteine + H(+)
- MnmA, tRNA U34 2-thiouridine synthase MnmA/TrmU, contains the PP-loop ATPase domain (COG0482; EC 2.8.1.13): ACETAC_RS02705 (WP_284680534.1, 366 aa)
  S-sulfanyl-L-cysteinyl-[protein] + uridine(34) in tRNA + AH2 + ATP = 2-thiouridine(34) in tRNA + L-cysteinyl-[protein] + A + AMP + diphosphate + H(+)
- MnmE, tRNA U34 5-carboxymethylaminomethyl modifying GTPase MnmE/TrmE (COG0486): ACETAC_RS11245 (WP_284680058.1, 459 aa)
- MnmG, tRNA U34 5-carboxymethylaminomethyl modifying enzyme MnmG/GidA (COG0445): ACETAC_RS11240 (WP_284681130.1, 627 aa)
- PcnB, tRNA nucleotidyltransferase/poly(A) polymerase (COG0617; EC 2.7.7.72): ACETAC_RS00385 (WP_284680124.1, 466 aa), ACETAC_RS06095 (WP_284679154.1, 389 aa)
  a tRNA precursor + 2 CTP + ATP = a tRNA with a 3' CCA end + 3 diphosphate
- QueA, S-adenosylmethionine:tRNA-ribosyltransferase-isomerase (queuine synthetase) (COG0809; EC 2.4.99.17): ACETAC_RS07540 (WP_284679413.1, 341 aa)
  7-aminomethyl-7-carbaguanosine(34) in tRNA + S-adenosyl-L-methionine = epoxyqueuosine(34) in tRNA + adenine + L-methionine + 2 H(+)
- QueC, 7-cyano-7-deazaguanine synthase (queuosine biosynthesis) (COG0603; EC 6.3.4.20): ACETAC_RS05200 (WP_284680973.1, 229 aa)
  7-carboxy-7-carbaguanine + NH4(+) + 2 ATP = 7-cyano-7-carbaguanine + 2 AMP + 2 diphosphate + 2 H(+)
- QueD, 6-pyruvoyl-tetrahydropterin synthase (COG0720; EC 4.1.2.50): ACETAC_RS10355 (WP_284679895.1, 120 aa)
  7,8-dihydroneopterin 3'-triphosphate + H2O = 6-carboxy-5,6,7,8-tetrahydropterin + triphosphate + acetaldehyde + 2 H(+)
- QueE, 7-carboxy-7-deazaguanine synthase NrdG/QueE (COG0602; EC:4.3.99.3): ACETAC_RS05195 (WP_284680972.1, 210 aa)
  6-carboxy-5,6,7,8-tetrahydropterin + H(+) = 7-carboxy-7-carbaguanine + NH4(+)
- QueFC, NADPH-dependent 7-cyano-7-deazaguanine reductase QueF, C-terminal domain (COG0780; EC 1.7.1.13): ACETAC_RS07750 (WP_284681095.1, 135 aa)
  7-aminomethyl-7-carbaguanine + 2 NADP(+) = 7-cyano-7-carbaguanine + 2 NADPH + 3 H(+)
- QueG, Epoxyqueuosine reductase QueG (queuosine biosynthesis) (COG1600; EC 1.17.99.6): ACETAC_RS02610 (WP_284680518.1, 383 aa), ACETAC_RS02805 (WP_284680550.1, 235 aa)
  epoxyqueuosine(34) in tRNA + AH2 = queuosine(34) in tRNA + A + H2O
- SpoU, tRNA G18 (ribose-2'-O)-methylase SpoU (COG0566; EC 2.1.1.34): ACETAC_RS03145 (WP_284680610.1, 256 aa), ACETAC_RS10165 (WP_284679865.1, 246 aa)
  guanosine(18) in tRNA + S-adenosyl-L-methionine = 2'-O-methylguanosine(18) in tRNA + S-adenosyl-L-homocysteine + H(+)
- TadA, tRNA(Arg) A34 adenosine deaminase TadA (COG0590; EC 3.5.4.33): ACETAC_RS00200 (WP_284680096.1, 147 aa)
  adenosine(34) in tRNA + H2O + H(+) = inosine(34) in tRNA + NH4(+)
- RluF, tRNA(Tyr)-35 pseudouridylate synthase RluF (COG1187): ACETAC_RS05550 (WP_284679061.1, 237 aa)
- Tgt, Queuine/archaeosine tRNA-ribosyltransferase (COG0343; EC 2.4.2.29): ACETAC_RS07535 (WP_284681092.1, 372 aa)
  7-aminomethyl-7-carbaguanine + guanosine(34) in tRNA = 7-aminomethyl-7-carbaguanosine(34) in tRNA + guanine
- TilS, tRNA(Ile)-lysidine synthase TilS/MesJ or tRNA-C32 2-thiocytidine synthase TtcA (COG0037; EC 6.3.4.19;EC 2.8.1.-): ACETAC_RS10455 (WP_284679911.1, 464 aa)
  cytidine(34) in tRNA(Ile2) + L-lysine + ATP = lysidine(34) in tRNA(Ile2) + AMP + diphosphate + H(+)
- TmcAL, tRNA(Met) C34-N4-acetylcytidine synthase TmcAL (COG1323; EC 6.3.4.-): ACETAC_RS07050 (WP_284679332.1, 400 aa)
- Trm4, tRNA-C34 or C48 C5-methylase Trm4/Trm9 (COG0144; EC:2.1.1.229;EC 2.1.1.-): ACETAC_RS07155 (WP_284679350.1, 445 aa)
  5-(carboxymethyl)uridine(34) in tRNA + S-adenosyl-L-methionine = 5-(2-methoxy-2-oxoethyl)uridine(34) in tRNA + S-adenosyl-L-homocysteine
- TrmA, tRNA/tmRNA/rRNA uracil-C5-methylase, TrmA/RlmC/RlmD family (COG2265; EC 2.1.1.35;EC 2.1.1.189;EC 2.1.1.190): ACETAC_RS00540 (WP_284680153.1, 452 aa), ACETAC_RS03800 (WP_284680719.1, 453 aa), ACETAC_RS04965 (WP_284680928.1, 296 aa), ACETAC_RS07880 (WP_284679473.1, 312 aa)
  uridine(54) in tRNA + S-adenosyl-L-methionine = 5-methyluridine(54) in tRNA + S-adenosyl-L-homocysteine + H(+); uridine(747) in 23S rRNA + S-adenosyl-L-methionine = 5-methyluridine(747) in 23S rRNA + S-adenosyl-L-homocysteine + H(+); uridine(1939) in 23S rRNA + S-adenosyl-L-methionine = 5-methyluridine(1939) in 23S rRNA + S-adenosyl-L-homocysteine + H(+)
- TrmFO, Folate-dependent tRNA-U54 methylase TrmFO/GidA (COG1206; EC 2.1.1.74): ACETAC_RS06055 (WP_284679147.1, 427 aa)
  (1) uridine(54) in tRNA + (6R)-5,10-methylene-5,6,7,8-tetrahydrofolate + NADH + H(+) = 5-methyluridine(54) in tRNA + (6S)-5,6,7,8-tetrahydrofolate + NAD(+). (2) uridine(54) in tRNA + (6R)-5,10-methylene-5,6,7,8-tetrahydrofolate + NADPH + H(+) = 5-methyluridine(54) in tRNA + (6S)-5,6,7,8-tetrahydrofolate + NADP(+)
- Dcm, tRNA-C38 C5-methylase DNMT2/TRDMT1 (COG0270; EC 2.1.1.204): ACETAC_RS01530 (WP_284680324.1, 350 aa)
  cytidine(38) in tRNA + S-adenosyl-L-methionine = 5-methylcytidine(38) in tRNA + S-adenosyl-L-homocysteine + H(+)
- CmoM, tRNA-U34 5-carboxymethoxyuridine methylase CmoM (COG2227; EC:2.1.1.-): ACETAC_RS02380 (WP_284680477.1, 359 aa), ACETAC_RS03670 (WP_284680693.1, 1098 aa)
- TapT, tRNA-U47 aminocarboxypropyltransferase TapT (COG1187; EC:2.5.1.25): ACETAC_RS05550 (WP_284679061.1, 237 aa)
  a uridine in tRNA + S-adenosyl-L-methionine = a 3-[(3S)-3-amino-3-carboxypropyl]uridine in tRNA + S-methyl-5'-thioadenosine + H(+)
- TrmK, tRNA-A22 N1-methylase (COG2384; EC 2.1.1.217): ACETAC_RS02690 (WP_284681033.1, 237 aa)
  adenosine(22) in tRNA + S-adenosyl-L-methionine = N(1)-methyladenosine(22) in tRNA + S-adenosyl-L-homocysteine + H(+)
- TrmL, tRNA(Leu) C34 or U34 (ribose-2'-O)-methylase TrmL, contains SPOUT domain (COG0219; EC 2.1.1.207): ACETAC_RS02025 (WP_284680412.1, 156 aa)
  (1) cytidine(34) in tRNA + S-adenosyl-L-methionine = 2'-O-methylcytidine(34) in tRNA + S-adenosyl-L-homocysteine + H(+). (2) 5-carboxymethylaminomethyluridine(34) in tRNA(Leu) + S-adenosyl-L-methionine = 5-carboxymethylaminomethyl-2'-O-methyluridine(34) in tRNA(Leu) + S-adenosyl-L-homocysteine + H(+)
- TrmN6, tRNA1(Val) A37 N6-methylase TrmN6 (COG4123; EC 2.1.1.223): ACETAC_RS00355 (WP_284680118.1, 248 aa)
  adenosine(37) in tRNA1(Val) + S-adenosyl-L-methionine = N(6)-methyladenosine(37) in tRNA1(Val) + S-adenosyl-L-homocysteine + H(+)
- TrmO, tRNA (Thr-GGU) A37 N6-methylase (COG1720; EC 2.1.1.-): ACETAC_RS04935 (WP_284680923.1, 141 aa)
- TrmR, tRNA 5-hydroxyU34 O-methylase TrmR/YrrM (COG4122; EC 2.1.1.-): ACETAC_RS06445 (WP_284679217.1, 224 aa), ACETAC_RS07835 (WP_284679465.1, 346 aa)
- Trm14, tRNA-G6 N2-methylase Trm14 (COG0116; EC 2.1.1.256): ACETAC_RS07925 (WP_284679482.1, 384 aa)
  guanosine(6) in tRNA + S-adenosyl-L-methionine = N(2)-methylguanosine(6) in tRNA + S-adenosyl-L-homocysteine + H(+)
- TruA, tRNA-U38,U39,U40 pseudouridine synthase TruA (COG0101; EC 5.4.99.12): ACETAC_RS09880 (WP_284679815.1, 30 aa), ACETAC_RS09895 (WP_284679817.1, 248 aa)
  uridine(38/39/40) in tRNA = pseudouridine(38/39/40) in tRNA
- TruB, tRNA-U55 pseudouridine synthase TruB (COG0130; EC 5.4.99.25): ACETAC_RS05345 (WP_284681000.1, 289 aa)
  uridine(55) in tRNA = pseudouridine(55) in tRNA
- Tyw1, Wyosine [tRNA(Phe)-imidazoG37] synthetase (COG0731; EC 4.1.3.44): ACETAC_RS02255 (WP_284680453.1, 305 aa)
  N(1)-methylguanosine(37) in tRNA(Phe) + pyruvate + S-adenosyl-L-methionine = 4-demethylwyosine(37) in tRNA(Phe) + 5'-deoxyadenosine + L-methionine + CO2 + H2O
Not found in this genome: MiaE (COG4445), Bud32 (COG3642), Pcc1 (COG2892), Trm11 (COG1041), TrmB (COG0220), MnmC (COG4121), CCA1 (COG1746), Cgi121 (COG1617), Gcd14 (COG2519), Pus10 (COG1258), SEN2 (COG1676), SelU (COG2603), Tan1 (COG1818), Thg1 (COG4021), TiaS (COG1571), TmcA (COG1444), Trl1 (COG5324), Trm5 (COG2520), Trm7 (COG0293), TrmJ (COG0565), CmoB (COG0500), TrmY (COG1901), Trm1 (COG1867), Trm10 (COG2419), TruD (COG0585), Tyw3 (COG1590),  (COG2117)
